# Nicotinate and nicotinamide metabolism - Streptomyces griseoincarnatus
KEGG pathway sgro00760
Organism: Streptomyces griseoincarnatus (Prokaryotes > Bacteria > Actinomycetota > Streptomyces)
Derived from the reference map by orthology, which does not show that the pathway is active here.
Class: Metabolism > Metabolism of cofactors and vitamins

NAD biosynthesis, aspartate => quinolinate => NAD (module M00115, complete in this genome):
1) L-Aspartate => Iminoaspartate. L-Aspartate + Oxygen <=> Iminoaspartate + Hydrogen peroxide (R00481, EC 1.4.3.16). Catalysed by L-aspartate oxidase: UBV09_18695.
2) Iminoaspartate => Quinolinate. Quinolinate + 2 H2O + Orthophosphate <=> Iminoaspartate + Glycerone phosphate (R04292, EC 2.5.1.72). Catalysed by quinolinate synthase: nadA (UBV09_09110).
3) Quinolinate => Nicotinate D-ribonucleotide. Nicotinate D-ribonucleotide + Diphosphate + CO2 <=> Quinolinate + 5-Phospho-alpha-D-ribose 1-diphosphate (R03348, EC 2.4.2.19). Catalysed by nicotinate-nucleotide pyrophosphorylase (carboxylating): nadC (UBV09_18700).
4) Nicotinate D-ribonucleotide <=> Deamino-NAD+. ATP + Nicotinate D-ribonucleotide <=> Diphosphate + Deamino-NAD+ (R03005, EC 2.7.7.18). Catalysed by nicotinate-nucleotide adenylyltransferase: nadD (UBV09_11190).
5) Deamino-NAD+ => NAD+. ATP + Deamino-NAD+ + L-Glutamine + H2O <=> AMP + Diphosphate + NAD+ + L-Glutamate (R00257, EC 6.3.5.1). Catalysed by NAD+ synthase (glutamine-hydrolysing): UBV09_09455.

Further reactions:
- Maleic acid <=> Fumarate (R01087, EC 5.2.1.1). Catalysed by maleate isomerase: UBV09_12390.
- Succinate semialdehyde => Succinate. Succinate semialdehyde + NAD+ + H2O <=> Succinate + NADH + H+ (R00713, EC 1.2.1.16). Catalysed by succinate-semialdehyde dehydrogenase / glutarate-semialdehyde dehydrogenase: UBV09_04335, UBV09_20620.
- Succinate semialdehyde => Succinate. Succinate semialdehyde + NADP+ + H2O <=> Succinate + NADPH + H+ (R00714, EC 1.2.1.16, 1.2.1.79). Catalysed by succinate-semialdehyde dehydrogenase / glutarate-semialdehyde dehydrogenase: UBV09_04335, UBV09_20620.
- Nicotinate D-ribonucleotide <=> Nicotinate. Nicotinate D-ribonucleotide + Diphosphate + ADP + Orthophosphate <=> Nicotinate + 5-Phospho-alpha-D-ribose 1-diphosphate + ATP + H2O + H+ (R01724, EC 6.3.4.21). Catalysed by nicotinate phosphoribosyltransferase: UBV09_01745, UBV09_12805.
- Nicotinate D-ribonucleotide => Nicotinate D-ribonucleoside. Nicotinate D-ribonucleotide + H2O <=> Nicotinate D-ribonucleoside + Orthophosphate (R03346, EC 3.1.3.5). Catalysed by 5'-nucleotidase: UBV09_15665; 5'-nucleotidase: UBV09_12490.
- Nicotinate D-ribonucleoside <=> Nicotinate. Nicotinate D-ribonucleoside + Orthophosphate <=> Nicotinate + alpha-D-Ribose 1-phosphate + H+ (R02295, EC 2.4.2.1). Catalysed by purine-nucleoside phosphorylase: UBV09_21290.
- Deamino-NAD+ => Nicotinate D-ribonucleotide. Deamino-NAD+ + H2O <=> AMP + Nicotinate D-ribonucleotide (R03004, EC 3.6.1.22). Catalysed by NAD+ diphosphatase: nudC (UBV09_22445).
- Nicotinamide => Nicotinate. Nicotinamide + H2O <=> Nicotinate + Ammonia (R01268, EC 3.5.1.19). Catalysed by nicotinamidase/pyrazinamidase: UBV09_12810.
- NAD+ => Nicotinamide D-ribonucleotide. NAD+ + H2O <=> AMP + Nicotinamide D-ribonucleotide (R00103, EC 3.6.1.22). Catalysed by NAD+ diphosphatase: nudC.
- Nicotinamide D-ribonucleotide <=> NAD+. ATP + Nicotinamide D-ribonucleotide <=> Diphosphate + NAD+ (R00137, EC 2.7.7.18). Catalysed by nicotinate-nucleotide adenylyltransferase: nadD.
- NAD+ => NADP+. ATP + NAD+ <=> ADP + NADP+ (R00104, EC 2.7.1.23). Catalysed by NAD+ kinase: UBV09_01450, UBV09_07150.
- NAD+ => Nicotinamide. NAD+ + Histone N6-acetyl-L-lysine + H2O <=> Nicotinamide + Histone-L-lysine + O-Acetyl-ADP-ribose + H+ (R10633, EC 2.3.1.286). Catalysed by NAD-dependent protein deacetylase/lipoamidase: UBV09_28305.
- NAD+ => Nicotinamide. NAD+ + Protein N6-acetyl-L-lysine + H2O <=> Nicotinamide + Protein lysine + O-Acetyl-ADP-ribose + H+ (R10634, EC 2.3.1.286). Catalysed by NAD-dependent protein deacetylase/lipoamidase: UBV09_28305.
- Nicotinamide D-ribonucleotide => Nicotinate D-ribonucleotide. Nicotinamide D-ribonucleotide + H2O <=> Nicotinate D-ribonucleotide + Ammonia (R02322, EC 3.5.1.42). Catalysed by nicotinamide-nucleotide amidase: UBV09_25015.
- Nicotinamide D-ribonucleotide => Nicotinamide-beta-riboside. Nicotinamide D-ribonucleotide + H2O <=> Nicotinamide-beta-riboside + Orthophosphate (R02323, EC 3.1.3.5). Catalysed by 5'-nucleotidase: UBV09_15665; 5'-nucleotidase: UBV09_12490.
- Nicotinamide-beta-riboside <=> Nicotinamide. Nicotinamide-beta-riboside + Orthophosphate <=> Nicotinamide + alpha-D-Ribose 1-phosphate (R02294, EC 2.4.2.1). Catalysed by purine-nucleoside phosphorylase: UBV09_21290.

Modules complete in this genome:
- NAD biosynthesis, aspartate => quinolinate => NAD (M00115)
